One subsystem of AGORA2 Enterococcus gilvus ATCC BAA 350, a genome-scale metabolic model of Enterococcus gilvus ATCC BAA 350, version 2.01: 143 reactions and 210 genes.

reaction | equation | compartment | EC | gene rule | PMID
trans-4-hydroxy-L-proline transport | trans-4-hydroxy-L-proline [extracellular space] + H+ [extracellular space] <-> trans-4-hydroxy-L-proline [cytosol] + H+ [cytosol] | several | - | - | -
5-Fluorouracil transport via Faciliated Diffusion | 5-Fluorouracil [extracellular space] <-> 5-Fluorouracil [cytosol] | several | - | - | -
Acetaldehyde Reversible Transport | Acetaldehyde [extracellular space] <-> Acetaldehyde [cytosol] | several | - | - | -
N-Acetyl-D-glucosamine transport via PEP:Pyr PTS | N-acetyl-D-glucosamine [extracellular space] + Phosphoenolpyruvate [cytosol] -> N-acetyl-D-glucosamine 6-phosphate(2-) [cytosol] + Pyruvate [cytosol] | several | 2.7.1.69 | (UKC_RS17360 or UKC_RS02735) and (UKC_RS02735 or UKC_RS17360) and UKC_RS10035 and unknown gene | -
acetate transporter | Acetate [extracellular space] <-> Acetate [cytosol] | several | - | - | -
Adenosine Transport Cnt3 | Adenosine [extracellular space] + H+ [extracellular space] <-> Adenosine [cytosol] + H+ [cytosol] | several | - | UKC_RS19555 | -
L-alanyl-L-aspartate transport via ABC system | L-alanyl-L-aspartate [extracellular space] + ATP [cytosol] + H2O [cytosol] -> ADP [cytosol] + L-alanyl-L-aspartate [cytosol] + H+ [cytosol] + phosphate [cytosol] | several | - | (UKC_RS07410 or UKC_RS08585) or UKC_RS08575 or (UKC_RS08580 or UKC_RS07405) or UKC_RS07415 or UKC_RS08560 | -
L-alanyl-L-glutamine transport via ABC system | L-alanyl-L-glutamine [extracellular space] + ATP [cytosol] + H2O [cytosol] -> ADP [cytosol] + L-alanyl-L-glutamine [cytosol] + H+ [cytosol] + phosphate [cytosol] | several | - | (UKC_RS07410 or UKC_RS08585) or UKC_RS08575 or (UKC_RS08580 or UKC_RS07405) or UKC_RS07415 or UKC_RS08560 | -
L-alanyl-L-glutamate transport via ABC system | L-alanyl-L-glutamate [extracellular space] + ATP [cytosol] + H2O [cytosol] -> ADP [cytosol] + L-alanyl-L-glutamate [cytosol] + H+ [cytosol] + phosphate [cytosol] | several | - | (UKC_RS08585 or UKC_RS07410) or UKC_RS08575 or (UKC_RS07405 or UKC_RS08580) or UKC_RS07415 or UKC_RS08560 | -
L-alanylglycine transport via ABC system | L-alanylglycine [extracellular space] + ATP [cytosol] + H2O [cytosol] -> ADP [cytosol] + L-alanylglycine [cytosol] + H+ [cytosol] + phosphate [cytosol] | several | - | (UKC_RS07410 or UKC_RS08585) or UKC_RS08575 or (UKC_RS07405 or UKC_RS08580) or UKC_RS07415 or UKC_RS08560 | -
L-alanyl-L-histidine transport via ABC system | L-alanyl-L-histidine [extracellular space] + ATP [cytosol] + H2O [cytosol] -> ADP [cytosol] + L-alanyl-L-histidine [cytosol] + H+ [cytosol] + phosphate [cytosol] | several | - | (UKC_RS07410 or UKC_RS08585) or UKC_RS08575 or (UKC_RS07405 or UKC_RS08580) or UKC_RS07415 or UKC_RS08560 | -
L-alanyl-L-leucine transport via ABC system | L-alanyl-L-leucine [extracellular space] + ATP [cytosol] + H2O [cytosol] -> ADP [cytosol] + L-alanyl-L-leucine [cytosol] + H+ [cytosol] + phosphate [cytosol] | several | - | (UKC_RS08585 or UKC_RS07410) or UKC_RS08575 or (UKC_RS08580 or UKC_RS07405) or UKC_RS07415 or UKC_RS08560 | -
L-alanyl-L-threonine transport via ABC system | L-alanyl-L-threonine [extracellular space] + ATP [cytosol] + H2O [cytosol] -> ADP [cytosol] + L-alanyl-L-threonine [cytosol] + H+ [cytosol] + phosphate [cytosol] | several | - | (UKC_RS08585 or UKC_RS07410) or UKC_RS08575 or (UKC_RS08580 or UKC_RS07405) or UKC_RS07415 or UKC_RS08560 | -
Allatoin transport in via proton symport | Allantoin [extracellular space] + H+ [extracellular space] <-> Allantoin [cytosol] + H+ [cytosol] | several | - | UKC_RS01415 | -
arbutin transport via PEP:Pyr PTS | Arbutin [extracellular space] + Phosphoenolpyruvate [cytosol] -> Arbutin 6-phosphate [cytosol] + Pyruvate [cytosol] | several | - | UKC_RS10035 and unknown gene and (UKC_RS01570 or UKC_RS06965 or UKC_RS01275 or UKC_RS02095 or UKC_RS03170 or UKC_RS08050 or UKC_RS00280 or UKC_RS04385) and (UKC_RS01275 or UKC_RS02095 or UKC_RS03170 or UKC_RS01570 or UKC_RS06965 or UKC_RS04385 or UKC_RS00280 or UKC_RS08050) and (UKC_RS06965 or UKC_RS01570 or UKC_RS03170 or UKC_RS02095 or UKC_RS01275 or UKC_RS00280 or UKC_RS08050 or UKC_RS04385) | -
L-arabinose transport via ABC system | L-arabinose [extracellular space] + ATP [cytosol] + H2O [cytosol] -> ADP [cytosol] + L-arabinose [cytosol] + H+ [cytosol] + phosphate [cytosol] | several | 3.6.3.17 | UKC_RS01320 | -
arsenobetaine transport in via ABC system | Arsenobetaine [extracellular space] + ATP [cytosol] + H2O [cytosol] -> ADP [cytosol] + Arsenobetaine [cytosol] + H+ [cytosol] + phosphate [cytosol] | several | - | UKC_RS19540 and UKC_RS19535 and UKC_RS19535 | -
arsenobetaine transport in via proton symport | Arsenobetaine [extracellular space] + H+ [extracellular space] <-> Arsenobetaine [cytosol] + H+ [cytosol] | several | - | UKC_RS02820 | -
L-asparagine reversible transport via proton symport | L-asparagine [extracellular space] + H+ [extracellular space] <-> L-asparagine [cytosol] + H+ [cytosol] | several | - | - | -
Biotin transport via ABC system | ATP [cytosol] + Biotin [extracellular space] + H2O [cytosol] -> ADP [cytosol] + Biotin [cytosol] + H+ [cytosol] + phosphate [cytosol] | several | - | UKC_RS06145 | -
Calcium transport via proton antiport, irreversible | calcium(2+) [extracellular space] + H+ [cytosol] -> calcium(2+) [cytosol] + H+ [extracellular space] | several | - | - | -
cadmium transport out via ABC system | ATP [cytosol] + Cadmium [cytosol] + H2O [cytosol] -> ADP [cytosol] + Cadmium [extracellular space] + H+ [cytosol] + phosphate [cytosol] | several | 3.6.3.3, 3.6.3.46 | UKC_RS07920 or UKC_RS07915 or UKC_RS04190 or UKC_RS12245 or UKC_RS07900 | -
cellobiose transport via PEPPyr PTS | cellobiose [extracellular space] + Phosphoenolpyruvate [cytosol] -> 6-Phospho-beta-D-glucosyl-(1,4)-D-glucose [cytosol] + Pyruvate [cytosol] | several | - | ((UKC_RS15845 or UKC_RS03990 or UKC_RS05710 or UKC_RS17500 or UKC_RS10870 or UKC_RS02660) and (UKC_RS00170 or UKC_RS17795 or UKC_RS10880 or UKC_RS03985 or UKC_RS05705 or UKC_RS17890 or UKC_RS17515 or UKC_RS10825 or UKC_RS15835 or UKC_RS02670 or UKC_RS02130)) or (UKC_RS03980 or UKC_RS17505 or UKC_RS10860 or UKC_RS05700 or UKC_RS15850) | -
L-cysteinylglycine transport via ABC system | ATP [cytosol] + L-cysteinylglycine [extracellular space] + H2O [cytosol] -> ADP [cytosol] + L-cysteinylglycine [cytosol] + H+ [cytosol] + phosphate [cytosol] | several | - | (UKC_RS08585 or UKC_RS07410) or UKC_RS08575 or (UKC_RS08580 or UKC_RS07405) or UKC_RS07415 or UKC_RS08560 | -
choline transport via ABC system | ATP [cytosol] + Choline [extracellular space] + H2O [cytosol] -> ADP [cytosol] + Choline [cytosol] + H+ [cytosol] + phosphate [cytosol] | several | - | (UKC_RS18595 or UKC_RS02585) and (UKC_RS02570 or UKC_RS18580) and (UKC_RS02575 or UKC_RS18585) and (UKC_RS18590 or UKC_RS02580) | -
Choline ABC transport | ATP [cytosol] + Choline sulfate [extracellular space] + H2O [cytosol] -> ADP [cytosol] + Choline sulfate [cytosol] + H+ [cytosol] + phosphate [cytosol] | several | - | (UKC_RS02575 or UKC_RS18585) and (UKC_RS18580 or UKC_RS02570) and (UKC_RS18590 or UKC_RS02580) and (UKC_RS02585 or UKC_RS18595) | -
CO2 Transporter via Diffusion | CO2 [extracellular space] <-> CO2 [cytosol] | several | - | - | -
cobalt transport in/out via permease (no H+) | Co2+ [cytosol] <-> Co2+ [extracellular space] | several | - | UKC_RS07345 | -
L-carnitine transport via ABC system | ATP [cytosol] + L-Carnitine [extracellular space] + H2O [cytosol] -> ADP [cytosol] + L-Carnitine [cytosol] + H+ [cytosol] + phosphate [cytosol] | several | - | (UKC_RS18595 or UKC_RS02585) and (UKC_RS02575 or UKC_RS18585) and (UKC_RS02580 or UKC_RS18590) and (UKC_RS18580 or UKC_RS02570) | -
Crotono-betaine ABC transport | ATP [cytosol] + crotonobetaine [extracellular space] + H2O [cytosol] -> ADP [cytosol] + crotonobetaine [cytosol] + H+ [cytosol] + phosphate [cytosol] | several | - | UKC_RS19540 and UKC_RS19535 and UKC_RS19535 | -
Cytidine Transport in via Proton Symport, Reversible | Cytidine [extracellular space] + H+ [extracellular space] <-> Cytidine [cytosol] + H+ [cytosol] | several | - | UKC_RS19555 | -
deoxyadenosine transport in via proton symport reversible | 2-deoxyadenosine [extracellular space] + H+ [extracellular space] <-> 2-deoxyadenosine [cytosol] + H+ [cytosol] | several | - | unknown gene and UKC_RS19555 | -
D-Alanine Transport via Proton Symport | D-alanine [extracellular space] + H+ [extracellular space] <-> D-alanine [cytosol] + H+ [cytosol] | several | - | UKC_RS02935 or (UKC_RS02935 and unknown gene) | -
M-diaminopimelic acid ABC transport | meso-2,6-Diaminoheptanedioate [extracellular space] + ATP [cytosol] + H2O [cytosol] -> meso-2,6-Diaminoheptanedioate [cytosol] + ADP [cytosol] + H+ [cytosol] + phosphate [cytosol] | several | - | - | -
deoxycytidine transport in via proton symport reversible | Deoxycytidine [extracellular space] + H+ [extracellular space] <-> Deoxycytidine [cytosol] + H+ [cytosol] | several | - | UKC_RS19555 | -
Gemcitabine (2,2-difluorodeoxycytidine) Purine nucleoside ABC transporter | ATP [cytosol] + Gemcitabine [extracellular space] + H2O [cytosol] -> ADP [cytosol] + Gemcitabine [cytosol] + H+ [cytosol] + phosphate [cytosol] | several | - | - | -
2,2-Difluorodeoxyuridine export | 2,2-Difluorodeoxyuridine [cytosol] -> 2,2-Difluorodeoxyuridine [extracellular space] | several | - | - | -
deoxyguanosine transport in via proton symport | Deoxyguanosine [extracellular space] + H+ [extracellular space] -> Deoxyguanosine [cytosol] + H+ [cytosol] | several | - | UKC_RS19555 | -
deoxyinosine transport in via proton symport | Deoxyinosine [extracellular space] + H+ [extracellular space] -> Deoxyinosine [cytosol] + H+ [cytosol] | several | - | UKC_RS19555 | -
Deoxyribose transport via ABC system | ATP [cytosol] + 2-deoxy-D-ribose [extracellular space] + H2O [cytosol] -> ADP [cytosol] + 2-deoxy-D-ribose [cytosol] + H+ [cytosol] + phosphate [cytosol] | several | - | unknown genes and UKC_RS19585 | -
d_Serine transport via proton symport | H+ [extracellular space] + D-serine [extracellular space] <-> H+ [cytosol] + D-serine [cytosol] | several | - | UKC_RS02935 | -
deoxyuridine transport in via proton symport | Deoxyuridine [extracellular space] + H+ [extracellular space] -> Deoxyuridine [cytosol] + H+ [cytosol] | several | - | UKC_RS19555 | -
D-Lactate Transport via Proton Symport | H+ [extracellular space] + D-lactate [extracellular space] <-> H+ [cytosol] + D-lactate [cytosol] | several | - | - | -
ethanol reversible transport via proton symport | Ethanol [extracellular space] + H+ [extracellular space] <-> Ethanol [cytosol] + H+ [cytosol] | several | - | - | -
5-fluorocytosine transport via Faciliated Diffusion | 5-Fluorocytosine [extracellular space] <-> 5-Fluorocytosine [cytosol] | several | - | - | -
iron (II) transport via ABC system | ATP [cytosol] + Fe2+ [extracellular space] + H2O [cytosol] -> ADP [cytosol] + Fe2+ [cytosol] + H+ [cytosol] + phosphate [cytosol] | several | - | UKC_RS08525 | -
iron (III) transport via ABC system | ATP [cytosol] + Fe3+ [extracellular space] + H2O [cytosol] -> ADP [cytosol] + Fe3+ [cytosol] + H+ [cytosol] + phosphate [cytosol] | several | 3.6.3.30 | - | -
Ferrichrome transport via ABC module | ATP [cytosol] + Ferrichrome [extracellular space] + H2O [cytosol] -> ADP [cytosol] + Ferrichrome [cytosol] + H+ [cytosol] + phosphate [cytosol] | several | - | (UKC_RS01235 or UKC_RS01240) and UKC_RS01245 and UKC_RS01250 | -
Folate Transport via Proton Symport | Folate [extracellular space] + H+ [extracellular space] <-> Folate [cytosol] + H+ [cytosol] | several | - | - | -
formate transport in via proton symport | Formate [extracellular space] + H+ [extracellular space] <-> Formate [cytosol] + H+ [cytosol] | several | - | UKC_RS04560 or (UKC_RS17920 or UKC_RS03440) | -
D-fructose transport via PEP:Pyr PTS | D-Fructose [extracellular space] + Phosphoenolpyruvate [cytosol] -> D-Fructose 1-phosphate [cytosol] + Pyruvate [cytosol] | several | - | unknown gene and UKC_RS10035 and (UKC_RS17455 or UKC_RS17690 or UKC_RS05570 or UKC_RS11785 or UKC_RS05580) and (UKC_RS06120 or UKC_RS17690 or UKC_RS17455 or UKC_RS05570 or UKC_RS05580 or UKC_RS11785) and (UKC_RS17690 or UKC_RS05575 or UKC_RS15795 or UKC_RS06115 or UKC_RS05570 or UKC_RS03245 or UKC_RS11785 or UKC_RS05580) | -
Galactitol transport via PEP:Pyr PTS | galactitol [extracellular space] + Phosphoenolpyruvate [cytosol] -> Galactitol 1-phosphate [cytosol] + Pyruvate [cytosol] | several | - | UKC_RS10035 and (UKC_RS19740 or UKC_RS03895 or UKC_RS19520 or UKC_RS03515 or UKC_RS18615) and (UKC_RS19705 or UKC_RS03525 or UKC_RS18625 or UKC_RS19730 or UKC_RS19515 or UKC_RS03905 or UKC_RS00020) and unknown gene and (UKC_RS03900 or UKC_RS19735 or UKC_RS19510 or UKC_RS03520 or UKC_RS19710) | -
D-glucosamine transport via PEP:Pyr PTS | D-Glucosamine [extracellular space] + Phosphoenolpyruvate [cytosol] -> D-Glucosamine 6-phosphate [cytosol] + Pyruvate [cytosol] | several | - | UKC_RS10035 and unknown gene | -
gbbtn[c] ABC transport | ATP [cytosol] + gamma-butyrobetaine [extracellular space] + H2O [cytosol] -> ADP [cytosol] + gamma-butyrobetaine [cytosol] + H+ [cytosol] + phosphate [cytosol] | several | - | UKC_RS19535 and UKC_RS19535 and UKC_RS19540 | -
D-glucose transport via ABC system | ATP [cytosol] + D-glucose [extracellular space] + H2O [cytosol] -> ADP [cytosol] + D-glucose [cytosol] + H+ [cytosol] + phosphate [cytosol] | several | 3.6.3.17 | UKC_RS01320 | -
D-glucose transport via PEP:Pyr PTS | D-glucose [extracellular space] + Phosphoenolpyruvate [cytosol] -> D-Glucose 6-phosphate [cytosol] + Pyruvate [cytosol] | several | - | (UKC_RS10035 and unknown genes or ((UKC_RS01310 or UKC_RS14050 or UKC_RS15280) and (UKC_RS14050 or UKC_RS15280 or UKC_RS01310)) | -
L-glutamine transport via ABC system | ATP [cytosol] + L-glutamine [extracellular space] + H2O [cytosol] -> ADP [cytosol] + L-glutamine [cytosol] + H+ [cytosol] + phosphate [cytosol] | several | 3.6.3.21 | UKC_RS04820 and UKC_RS11655 and UKC_RS12835 | -
4-aminobutyrate/glutamate antiport | 4-Aminobutanoate [cytosol] + L-glutamate [extracellular space] <-> 4-Aminobutanoate [extracellular space] + L-glutamate [cytosol] | several | - | UKC_RS17930 or UKC_RS03430 | -
L-glutamate transport via proton symport, reversible | L-glutamate [extracellular space] + H+ [extracellular space] <-> L-glutamate [cytosol] + H+ [cytosol] | several | - | UKC_RS01420 | -
Glycyl-L-asparagine transport via ABC system | ATP [cytosol] + Glycyl-L-asparagine [extracellular space] + H2O [cytosol] -> ADP [cytosol] + Glycyl-L-asparagine [cytosol] + H+ [cytosol] + phosphate [cytosol] | several | - | (UKC_RS07410 or UKC_RS08585) or UKC_RS08575 or (UKC_RS08580 or UKC_RS07405) or UKC_RS07415 or UKC_RS08560 | -
Glycyl-L-aspartate transport via ABC system | ATP [cytosol] + Glycyl-L-aspartate [extracellular space] + H2O [cytosol] -> ADP [cytosol] + Glycyl-L-aspartate [cytosol] + H+ [cytosol] + phosphate [cytosol] | several | - | (UKC_RS07410 or UKC_RS08585) or UKC_RS08575 or (UKC_RS07405 or UKC_RS08580) or UKC_RS07415 or UKC_RS08560 | -
Glycine betaine transport via ABC system | ATP [cytosol] + glycine betaine [extracellular space] + H2O [cytosol] -> ADP [cytosol] + glycine betaine [cytosol] + H+ [cytosol] + phosphate [cytosol] | several | - | (UKC_RS19540 and UKC_RS19535 and UKC_RS19535) or UKC_RS12310 or UKC_RS12305 or UKC_RS19540 | -
Glycine betaine transport via proton symport, reversible | glycine betaine [extracellular space] + H+ [extracellular space] <-> glycine betaine [cytosol] + H+ [cytosol] | several | - | UKC_RS02820 | -
Gly-Cys ABC transporter | ATP [cytosol] + Gly-Cys [extracellular space] + H2O [cytosol] -> ADP [cytosol] + Gly-Cys [cytosol] + H+ [cytosol] + phosphate [cytosol] | several | - | (UKC_RS07410 or UKC_RS08585) or UKC_RS08575 or (UKC_RS08580 or UKC_RS07405) or UKC_RS07415 or UKC_RS08560 | -
Glycerol Transport via Channel | Glycerol [cytosol] <-> Glycerol [extracellular space] | several | - | UKC_RS06295 or UKC_RS04205 or UKC_RS05495 or UKC_RS05380 or UKC_RS06095 | -
Glycyl-L-glutamine transport via ABC system | ATP [cytosol] + Glycyl-L-glutamine [extracellular space] + H2O [cytosol] -> ADP [cytosol] + Glycyl-L-glutamine [cytosol] + H+ [cytosol] + phosphate [cytosol] | several | - | (UKC_RS08585 or UKC_RS07410) or UKC_RS08575 or (UKC_RS08580 or UKC_RS07405) or UKC_RS07415 or UKC_RS08560 | -
Glycyl-L-glutamate transport via ABC system | ATP [cytosol] + Glycyl-L-glutamate [extracellular space] + H2O [cytosol] -> ADP [cytosol] + Glycyl-L-glutamate [cytosol] + H+ [cytosol] + phosphate [cytosol] | several | - | (UKC_RS08585 or UKC_RS07410) or UKC_RS08575 or (UKC_RS07405 or UKC_RS08580) or UKC_RS07415 or UKC_RS08560 | -
Transport of Glycylleucine by the Apical Pept1 Amino Acid Transporters | Glycylleucine [extracellular space] + H+ [extracellular space] -> Glycylleucine [cytosol] + H+ [cytosol] | several | - | (UKC_RS08585 or UKC_RS07410) or UKC_RS08575 or (UKC_RS08580 or UKC_RS07405) or UKC_RS07415 or UKC_RS08560 | -
Glycyl-L-methionine transport via ABC system | ATP [cytosol] + Glycyl-L-methionine [extracellular space] + H2O [cytosol] -> ADP [cytosol] + Glycyl-L-methionine [cytosol] + H+ [cytosol] + phosphate [cytosol] | several | - | (UKC_RS08585 or UKC_RS07410) or UKC_RS08575 or (UKC_RS08580 or UKC_RS07405) or UKC_RS07415 or UKC_RS08560 | -
Glycyl-L-phenylalanine transport via ABC system | ATP [cytosol] + Glycylphenylalanine [extracellular space] + H2O [cytosol] -> ADP [cytosol] + Glycylphenylalanine [cytosol] + H+ [cytosol] + phosphate [cytosol] | several | - | (UKC_RS07410 or UKC_RS08585) or UKC_RS08575 or (UKC_RS07405 or UKC_RS08580) or UKC_RS07415 or UKC_RS08560 | -
Glycyl-L-proline transport via ABC system | ATP [cytosol] + Glycylproline [extracellular space] + H2O [cytosol] -> ADP [cytosol] + Glycylproline [cytosol] + H+ [cytosol] + phosphate [cytosol] | several | - | (UKC_RS07410 or UKC_RS08585) or UKC_RS08575 or (UKC_RS08580 or UKC_RS07405) or UKC_RS07415 or UKC_RS08560 | -
Glycyl-L-tyrosine transport via ABC system | ATP [cytosol] + Glycyl-L-tyrosine [extracellular space] + H2O [cytosol] -> ADP [cytosol] + Glycyl-L-tyrosine [cytosol] + H+ [cytosol] + phosphate [cytosol] | several | - | (UKC_RS07410 or UKC_RS08585) or UKC_RS08575 or (UKC_RS08580 or UKC_RS07405) or UKC_RS07415 or UKC_RS08560 | -
Glycine Reversible Transport via Proton Symport | Glycine [extracellular space] + H+ [extracellular space] <-> Glycine [cytosol] + H+ [cytosol] | several | - | UKC_RS02935 | -
H2O Transport via Diffusion | H2O [extracellular space] <-> H2O [cytosol] | several | - | - | -
Heme transport via ABC system | ATP [cytosol] + H2O [cytosol] + Protoheme [extracellular space] -> ADP [cytosol] + H+ [cytosol] + Protoheme [cytosol] + phosphate [cytosol] | several | 3.6.3.41 | - | -
Mercury (Hg+2) ABC transporter | ATP [cytosol] + H2O [cytosol] + Hg2+ [cytosol] -> ADP [cytosol] + H+ [cytosol] + Hg2+ [extracellular space] + phosphate [cytosol] | several | - | UKC_RS07920 or UKC_RS07915 or UKC_RS04190 or UKC_RS12245 or UKC_RS07900 | -
Hypoxanthine transport irreversible | Hypoxanthine [extracellular space] -> Hypoxanthine [cytosol] | several | - | UKC_RS17430 or UKC_RS11230 | -
L-isoleucine transport via ABC system | ATP [cytosol] + H2O [cytosol] + L-isoleucine [extracellular space] -> ADP [cytosol] + H+ [cytosol] + L-isoleucine [cytosol] + phosphate [cytosol] | several | - | UKC_RS16565 or UKC_RS16585 or UKC_RS16575 or UKC_RS16570 or UKC_RS16580 | -
L-isoleucine reversible transport via proton symport | H+ [extracellular space] + L-isoleucine [extracellular space] <-> H+ [cytosol] + L-isoleucine [cytosol] | several | - | UKC_RS14440 | -
Inosine Transport in via Proton Symport, Reversible | H+ [extracellular space] + Inosine [extracellular space] <-> H+ [cytosol] + Inosine [cytosol] | several | - | UKC_RS19555 | -
Lactose transport via PEP:Pyr PTS | Lactose [extracellular space] + Phosphoenolpyruvate [cytosol] -> Lactose 6-phosphate [cytosol] + Pyruvate [cytosol] | several | 2.8.3.1 | (UKC_RS07140 or UKC_RS10755 or UKC_RS10720) or (UKC_RS10710 or UKC_RS10750 or UKC_RS07135) or (UKC_RS10720 or UKC_RS10755 or UKC_RS07140) | -
L-leucine transport via ABC system | ATP [cytosol] + H2O [cytosol] + L-leucine [extracellular space] -> ADP [cytosol] + H+ [cytosol] + L-leucine [cytosol] + phosphate [cytosol] | several | - | UKC_RS16565 or UKC_RS16585 or UKC_RS16575 or UKC_RS16570 or UKC_RS16580 | -
L-leucine reversible transport via proton symport | H+ [extracellular space] + L-leucine [extracellular space] <-> H+ [cytosol] + L-leucine [cytosol] | several | - | UKC_RS14440 | -
L-Lactate Reversible Transport via Proton Symport | H+ [extracellular space] + L-lactate [extracellular space] <-> H+ [cytosol] + L-lactate [cytosol] | several | - | - | -
maltose transport via ABC system | ATP [cytosol] + H2O [cytosol] + Maltose [extracellular space] -> ADP [cytosol] + H+ [cytosol] + Maltose [cytosol] + phosphate [cytosol] | several | 3.6.3.19 | UKC_RS01320 | -
maltose transport via PEP:Pyr PTS | Maltose [extracellular space] + Phosphoenolpyruvate [cytosol] -> Maltose 6-phosphate [cytosol] + Pyruvate [cytosol] | several | - | (UKC_RS01310 or UKC_RS14050 or UKC_RS15280) and (UKC_RS01310 or UKC_RS15280 or UKC_RS14050) and unknown gene and UKC_RS10035 | -
mannotriose transport via ABC transporter | ATP [cytosol] + H2O [cytosol] + mannotriose (beta-1,4) [extracellular space] -> ADP [cytosol] + H+ [cytosol] + mannotriose (beta-1,4) [cytosol] + phosphate [cytosol] | several | - | - | -
D-mannose transport via PEP:Pyr PTS | D-Mannose [extracellular space] + Phosphoenolpyruvate [cytosol] -> D-Mannose 6-phosphate [cytosol] + Pyruvate [cytosol] | several | - | (UKC_RS08450 or UKC_RS17970 or UKC_RS07555 or UKC_RS03795 or UKC_RS10990) or ((UKC_RS05965 or UKC_RS03790 or UKC_RS08445 or UKC_RS10985 or UKC_RS17975) and unknown gene and (UKC_RS08440 or UKC_RS19960 or UKC_RS17985 or UKC_RS10975) and UKC_RS10035 and (UKC_RS17755 or UKC_RS08435 or UKC_RS19960 or UKC_RS08440 or UKC_RS03785 or UKC_RS10980)) | -
L-methionyl-L-alanine transport via ABC system | ATP [cytosol] + H2O [cytosol] + L-methionyl-L-alanine [extracellular space] -> ADP [cytosol] + H+ [cytosol] + L-methionyl-L-alanine [cytosol] + phosphate [cytosol] | several | - | (UKC_RS08585 or UKC_RS07410) or UKC_RS08575 or (UKC_RS08580 or UKC_RS07405) or UKC_RS07415 or UKC_RS08560 | -
D-methionine transport via ABC system | ATP [cytosol] + H2O [cytosol] + D-Methionine [extracellular space] -> ADP [cytosol] + H+ [cytosol] + D-Methionine [cytosol] + phosphate [cytosol] | several | - | (UKC_RS02230 or UKC_RS17555 or UKC_RS09365 or UKC_RS02215) and (UKC_RS17570 or UKC_RS13095 or UKC_RS09370 or UKC_RS02240) and unknown gene | -
L-methionine S-oxide transport via ABC system | ATP [cytosol] + H2O [cytosol] + L-Methionine Sulfoxide [extracellular space] -> ADP [cytosol] + H+ [cytosol] + L-Methionine Sulfoxide [cytosol] + phosphate [cytosol] | several | - | (UKC_RS02230 or UKC_RS02215 or UKC_RS17555 or UKC_RS09365) and (UKC_RS13095 or UKC_RS17570 or UKC_RS09370 or UKC_RS02240) and unknown gene | -
L-methionine R-oxide transport via ABC system | ATP [cytosol] + H2O [cytosol] + L-methionine-R-sulfoxide [extracellular space] -> ADP [cytosol] + H+ [cytosol] + L-methionine-R-sulfoxide [cytosol] + phosphate [cytosol] | several | - | (UKC_RS02240 or UKC_RS13095 or UKC_RS17570 or UKC_RS09370) and unknown gene and (UKC_RS09365 or UKC_RS17555 or UKC_RS02215 or UKC_RS02230) | -
L-methionine transport via ABC system | ATP [cytosol] + H2O [cytosol] + L-methionine [extracellular space] -> ADP [cytosol] + H+ [cytosol] + L-methionine [cytosol] + phosphate [cytosol] | several | - | (UKC_RS13095 or UKC_RS17570 or UKC_RS09370 or UKC_RS02240) and unknown gene and (UKC_RS02230 or UKC_RS09365 or UKC_RS17555 or UKC_RS02215) | -
Menaquinone secretion (menaquinone 7) | Menaquinone 7 [extracellular space] -> Menaquinone 7 [cytosol] | several | - | - | -
mannitol transport via PEP:Pyr PTS | D-Mannitol [extracellular space] + Phosphoenolpyruvate [cytosol] -> D-Mannitol 1-phosphate [cytosol] + Pyruvate [cytosol] | several | - | unknown gene and (UKC_RS08460 or UKC_RS01490 or UKC_RS15035) and UKC_RS10035 and (UKC_RS15035 or UKC_RS01490 or UKC_RS08460) and (UKC_RS15025 or UKC_RS08470 or UKC_RS03715) | -
manganese transport via ABC system | ATP [cytosol] + H2O [cytosol] + Mn2+ [extracellular space] -> ADP [cytosol] + H+ [cytosol] + Mn2+ [cytosol] + phosphate [cytosol] | several | 3.6.3.35 | UKC_RS15415 and UKC_RS15410 and unknown gene and UKC_RS15405 | -
manganese transport in via proton symport | H+ [extracellular space] + Mn2+ [extracellular space] -> H+ [cytosol] + Mn2+ [cytosol] | several | - | UKC_RS01140 or UKC_RS01100 | -
Sodium Proton Antiporter (H:Na Is 1:1) | H+ [extracellular space] + Sodium [cytosol] <-> H+ [cytosol] + Sodium [extracellular space] | several | - | UKC_RS10430 or (UKC_RS10430 and unknown gene) | -
Transport of Ammonium ion | Ammonium [extracellular space] <-> Ammonium [cytosol] | several | 3.2.1.18 | - | -
nickel transport via ABC system | ATP [cytosol] + H2O [cytosol] + nickel [extracellular space] -> ADP [cytosol] + H+ [cytosol] + nickel [cytosol] + phosphate [cytosol] | several | 3.6.3.24 | UKC_RS05375 | -
NMN permease | NMN [extracellular space] -> NMN [cytosol] | several | - | - | -
nitrite transport in via proton symport, reversible | H+ [extracellular space] + Nitrite [extracellular space] <-> H+ [cytosol] + Nitrite [cytosol] | several | - | UKC_RS04560 | -
O2 transport in via diffusion | O2 [extracellular space] -> O2 [cytosol] | several | - | - | -
Lead (Pb+2) ABC transporter | ATP [cytosol] + H2O [cytosol] + Lead [cytosol] -> ADP [cytosol] + H+ [cytosol] + Lead [extracellular space] + phosphate [cytosol] | several | - | UKC_RS07900 or UKC_RS04190 or UKC_RS12245 or UKC_RS07915 or UKC_RS07920 | -
L-phenylalanine reversible transport via proton symport | H+ [extracellular space] + L-phenylalanine [extracellular space] <-> H+ [cytosol] + L-phenylalanine [cytosol] | several | - | - | -
phosphate transport via ABC system | ATP [cytosol] + H2O [cytosol] + phosphate [extracellular space] -> ADP [cytosol] + H+ [cytosol] + 2 phosphate [cytosol] | several | 3.6.3.27 | UKC_RS16445 and UKC_RS16440 and (UKC_RS16435 or UKC_RS16430) and (UKC_RS10475 or UKC_RS16465) | -
PIt7ir | 3 Sodium [extracellular space] + phosphate [extracellular space] -> 3 Sodium [cytosol] + phosphate [cytosol] | several | - | UKC_RS02640 | -
Pantothenate sodium symporter | Sodium [extracellular space] + (R)-Pantothenate [extracellular space] -> Sodium [cytosol] + (R)-Pantothenate [cytosol] | several | - | - | -
L-proline transport via ABC system | ATP [cytosol] + H2O [cytosol] + L-proline [extracellular space] -> ADP [cytosol] + H+ [cytosol] + phosphate [cytosol] + L-proline [cytosol] | several | - | UKC_RS12310 or UKC_RS12305 | -
Putrescine-ABC transport | ATP [cytosol] + H2O [cytosol] + Putrescine [extracellular space] -> ADP [cytosol] + H+ [cytosol] + phosphate [cytosol] + Putrescine [cytosol] | several | 3.6.3.31 | UKC_RS15090 and unknown gene and UKC_RS15075 and unknown gene and UKC_RS15080 and UKC_RS15085 and unknown gene | -
Ubiquinone-8 uptake via ABC transporter | ATP [cytosol] + H2O [cytosol] + Ubiquinone-8 [extracellular space] -> ADP [cytosol] + H+ [cytosol] + phosphate [cytosol] + Ubiquinone-8 [cytosol] | several | - | - | -
riboflavin transport in via proton symport reversible | H+ [extracellular space] + Riboflavin [extracellular space] <-> H+ [cytosol] + Riboflavin [cytosol] | several | - | UKC_RS13500 | -
salicin transport via PEP:Pyr PTS | Phosphoenolpyruvate [cytosol] + Salicin [extracellular space] -> Pyruvate [cytosol] + Salicin 6-phosphate [cytosol] | several | - | (UKC_RS02095 or UKC_RS01275 or UKC_RS03170 or UKC_RS01570 or UKC_RS06965 or UKC_RS04385 or UKC_RS08050 or UKC_RS00280) and (UKC_RS03170 or UKC_RS01275 or UKC_RS02095 or UKC_RS06965 or UKC_RS01570 or UKC_RS04385 or UKC_RS08050 or UKC_RS00280) and UKC_RS10035 and unknown gene and (UKC_RS06965 or UKC_RS01570 or UKC_RS03170 or UKC_RS01275 or UKC_RS02095 or UKC_RS00280 or UKC_RS08050 or UKC_RS04385) | -
D sorbitol transport via PEPPyr PTS | Phosphoenolpyruvate [cytosol] + D-glucitol [extracellular space] -> Pyruvate [cytosol] + D-Sorbitol 6-phosphate [cytosol] | several | - | (UKC_RS19655 or UKC_RS17840) and unknown gene and (UKC_RS09235 or UKC_RS19610 or UKC_RS19650 or UKC_RS17850) and UKC_RS10035 and (UKC_RS17845 or UKC_RS19660 or UKC_RS19620) | -
L-serine reversible transport via proton symport | H+ [extracellular space] + L-serine [extracellular space] <-> H+ [cytosol] + L-serine [cytosol] | several | - | UKC_RS02935 | -
Siroheme transport via ABC system | ATP [cytosol] + H2O [cytosol] + Siroheme [extracellular space] -> ADP [cytosol] + H+ [cytosol] + phosphate [cytosol] + Siroheme [cytosol] | several | - | - | -
sulfate transport in via proton symport | H+ [extracellular space] + sulfate [extracellular space] <-> H+ [cytosol] + sulfate [cytosol] | several | - | UKC_RS14090 | -
spermidine transport via ABC system | ATP [cytosol] + H2O [cytosol] + Spermidine [extracellular space] -> ADP [cytosol] + H+ [cytosol] + phosphate [cytosol] + Spermidine [cytosol] | several | 3.6.3.31 | unknown gene and UKC_RS15085 and UKC_RS15080 and unknown genes and UKC_RS15075 and UKC_RS15090 | -
stachyose transport via ABC system (import) | ATP [cytosol] + H2O [cytosol] + Stachyose [extracellular space] -> ADP [cytosol] + H+ [cytosol] + phosphate [cytosol] + Stachyose [cytosol] | several | - | - | -
succinate transport via proton symport | H+ [extracellular space] + Succinate [extracellular space] <-> H+ [cytosol] + Succinate [cytosol] | several | - | - | -
sucrose transport via PEP:Pyr PTS | Phosphoenolpyruvate [cytosol] + Sucrose [extracellular space] -> Pyruvate [cytosol] + Sucrose 6-phosphate [cytosol] | several | 2.7.1.69 | UKC_RS10035 and unknown gene and (UKC_RS13890 or UKC_RS15315 or UKC_RS13875 or UKC_RS01315 or UKC_RS03755) and (UKC_RS03755 or UKC_RS01315 or UKC_RS13875 or UKC_RS15315 or UKC_RS13890) | -
Thymidine Transport in via Proton Symport Reversible | H+ [extracellular space] + Thymidine [extracellular space] <-> H+ [cytosol] + Thymidine [cytosol] | several | - | UKC_RS19555 | -
Thiamine Transport in via Proton Antiport | H+ [cytosol] + Thiamin [extracellular space] <-> H+ [extracellular space] + Thiamin [cytosol] | several | - | - | -
trehalose transport via PEP:Pyr PTS | Phosphoenolpyruvate [cytosol] + Trehalose [extracellular space] -> Pyruvate [cytosol] + alpha,alpha-Trehalose 6-phosphate [cytosol] | several | 2.7.1.69 | UKC_RS16355 and unknown gene and UKC_RS16355 and UKC_RS10035 | -
L-tyrosine reversible transport via proton symport | H+ [extracellular space] + L-tyrosine [extracellular space] <-> H+ [cytosol] + L-tyrosine [cytosol] | several | - | - | -
uracil transport in via proton symport | H+ [extracellular space] + uracil [extracellular space] -> H+ [cytosol] + uracil [cytosol] | several | - | UKC_RS12550 | -
Uridine Transport in via Proton Symport Reversible | H+ [extracellular space] + Uridine [extracellular space] <-> H+ [cytosol] + Uridine [cytosol] | several | - | UKC_RS19555 | -
L-valine transport via ABC system | ATP [cytosol] + H2O [cytosol] + L-valine [extracellular space] -> ADP [cytosol] + H+ [cytosol] + phosphate [cytosol] + L-valine [cytosol] | several | - | UKC_RS16565 or UKC_RS16585 or UKC_RS16575 or UKC_RS16570 or UKC_RS16580 | -
L-valine reversible transport via proton symport | H+ [extracellular space] + L-valine [extracellular space] <-> H+ [cytosol] + L-valine [cytosol] | several | - | UKC_RS14440 | -
xanthine transport in via proton symport | H+ [extracellular space] + Xanthine [extracellular space] -> H+ [cytosol] + Xanthine [cytosol] | several | - | UKC_RS12010 | -
zinc transport via ABC system | ATP [cytosol] + H2O [cytosol] + Zinc [extracellular space] -> ADP [cytosol] + H+ [cytosol] + phosphate [cytosol] + Zinc [cytosol] | several | 3.6.3.5 | UKC_RS19195 and UKC_RS19190 and UKC_RS19185 | -
Major Facilitator (Mfs) Tcdb:2.A.18.6.3 | L-glutamate [extracellular space] + Sodium [extracellular space] -> L-glutamate [cytosol] + Sodium [cytosol] | several | - | UKC_RS01420 | -
Y+Lat2 Utilized Transport | L-arginine [extracellular space] + Ornithine [cytosol] <-> L-arginine [cytosol] + Ornithine [extracellular space] | several | - | UKC_RS00710 or UKC_RS11910 or UKC_RS09295 | -
Major Facilitator(MFS) TCDB:2.A.1.14.6 | Chloride [extracellular space] <-> Chloride [cytosol] | several | - | - | -
Copper transport via ABC system | ATP [cytosol] + Cu2+ [extracellular space] + H2O [cytosol] -> ADP [cytosol] + Cu2+ [cytosol] + H+ [cytosol] + phosphate [cytosol] | several | 3.6.3.4 | UKC_RS04190 or UKC_RS12245 or UKC_RS07900 or UKC_RS07920 or UKC_RS07915 | -
Copper export via ATPase | ATP [cytosol] + Cu2+ [cytosol] + H2O [cytosol] -> ADP [cytosol] + Cu2+ [extracellular space] + H+ [cytosol] + phosphate [cytosol] | several | 3.6.3, 3.6.3.4 | UKC_RS12245 or UKC_RS04190 or UKC_RS07900 or UKC_RS07920 or UKC_RS07915 | -
H+/K+ Gastric/Non-Gastric P-ATPase And ABC ATPase | ATP [cytosol] + H2O [cytosol] + potassium [extracellular space] -> ADP [cytosol] + H+ [extracellular space] + potassium [cytosol] + phosphate [cytosol] | several | 3.6.3.10, 3.6.3.12 | UKC_RS04160 or UKC_RS04155 or UKC_RS04165 | -
potassium transport via uniport reversible (facilitated diffusion) | potassium [extracellular space] <-> potassium [cytosol] | several | - | - | -
potassium proton antiporter irreversible | H+ [extracellular space] + potassium [cytosol] -> H+ [cytosol] + potassium [extracellular space] | several | - | UKC_RS09280 or UKC_RS12930 or UKC_RS09935 | -
magnesium transport via ABC system | ATP [cytosol] + H2O [cytosol] + magnesium [extracellular space] -> ADP [cytosol] + H+ [cytosol] + magnesium [cytosol] + phosphate [cytosol] | several | 3.6.3.2 | - | -
magnesium transport in/out via permease (no H+) | magnesium [cytosol] <-> magnesium [extracellular space] | several | - | UKC_RS07345 | -
D-ribose transport out via ABC system | ATP [cytosol] + H2O [cytosol] + D-ribose [cytosol] -> ADP [cytosol] + H+ [cytosol] + phosphate [cytosol] + D-ribose [extracellular space] | several | - | unknown genes and UKC_RS19585 | -
D-ribose transport via ABC system | ATP [cytosol] + H2O [cytosol] + D-ribose [extracellular space] -> ADP [cytosol] + H+ [cytosol] + phosphate [cytosol] + D-ribose [cytosol] | several | 3.6.3.17 | (UKC_RS19585 and unknown genes or UKC_RS19580 | -

Subsystem: Transport, extracellular